Organism: Mus musculus
Source: Rat Genome Database disease ontology annotations
Evidence codes: ISO sequence orthology

Genes annotated directly (3):
- C1qa (complement component 1, q subcomponent, alpha polypeptide): ISO from CTD PMID:8840296
- Masp2 (MBL associated serine protease 2): ISO from CTD PMID:12904520
- Ifng (interferon gamma): ISO from CTD PMID:1825860

Further genes annotated to more specific terms (25):
Ace, Agt, Alb, Btk, C3, C8a, C8b, Ccl2, Cd86, Cfd, Csf3, Cx3cr1, Fcgr3, H2-Aa, Hmox1, Igf1, Il1rn, Il27, Il5, Kng1, Kng2, Mefv, Plat, Plau, Pon1

Disease: hypersensitivity reaction type III disease
A hypersensitivity reaction disease that is characterized by the accumulation of antigen-antibody immune complexes, causing an inflammatory response and injury.
Identifier: DOID:1557
Synonyms: Immune Complex Disease; Immune Complex Diseases; Type III Hypersensitivities; Type III Hypersensitivity
Parent terms: is a hypersensitivity reaction disease; is a allergic disease
Child terms with annotated genes: type I complement component 8 deficiency (1); type II complement component 8 deficiency (1); arthus reaction (4); Serum Sickness (1); hypersensitivity vasculitis (18)
